Regulon: Medtr4g073420 targets
Species: Medicago truncatula
Database: PlantRegMap
Method: promoter scan with the factor's binding motif, no further support

Genes with the motif in their promoter (1168):
Medtr0001s0660, Medtr0003s0080, Medtr0003s0260, Medtr0003s0630, Medtr0004s0610, Medtr0008s0230, Medtr0008s0310, Medtr0011s0320, Medtr0015s0110, Medtr0015s0170, Medtr0019s0310, Medtr0020s0020, Medtr0029s0230, Medtr0034s0190, Medtr0035s0070, Medtr0047s0040, Medtr0048s0140, Medtr0048s0220, Medtr0068s0060, Medtr0097s0060, Medtr0099s0120, Medtr0121s0080, Medtr0127s0040, Medtr0134s0020, Medtr0186s0120,
Medtr0187s0080, Medtr0197s0030, Medtr0219s0050, Medtr0233s0060, Medtr0236s0020, Medtr0259s0030, Medtr0259s0040, Medtr0285s0020, Medtr0292s0040, Medtr0327s0020, Medtr0340s0030, Medtr0357s0030, Medtr0394s0020, Medtr0411s0050, Medtr0429s0020, Medtr0458s0030, Medtr0462s0020, Medtr0482s0010, Medtr0503s0010, Medtr0566s0010, Medtr0603s0010, Medtr0607s0040, Medtr0608s0020, Medtr0716s0020, Medtr0818s0010,
Medtr0818s0020, Medtr0848s0010, Medtr1173s0010, Medtr1210s0010, Medtr1328s0010, Medtr1597s0010, Medtr1686s0010, Medtr1g007370, Medtr1g009230, Medtr1g009740, Medtr1g012960, Medtr1g013840, Medtr1g015120, Medtr1g016080, Medtr1g016335, Medtr1g016360, Medtr1g016740, Medtr1g016800, Medtr1g017160, Medtr1g017795, Medtr1g018300, Medtr1g019510, Medtr1g019530, Medtr1g021180, Medtr1g021250,
Medtr1g021740, Medtr1g022165, Medtr1g022245, Medtr1g022940, Medtr1g022950, Medtr1g023180, Medtr1g025235, Medtr1g025850, Medtr1g028240, Medtr1g028970, Medtr1g029440, Medtr1g029540, Medtr1g029760, Medtr1g029930, Medtr1g030220, Medtr1g030630, Medtr1g031300, Medtr1g031440, Medtr1g031710, Medtr1g032250, Medtr1g033500, Medtr1g033730, Medtr1g033750, Medtr1g033770, Medtr1g033970,
Medtr1g035240, Medtr1g035390, Medtr1g036460, Medtr1g038380, Medtr1g039270, Medtr1g040375, Medtr1g040555, Medtr1g040675, Medtr1g040875, Medtr1g045680, Medtr1g046130, Medtr1g046640, Medtr1g046690, Medtr1g047550, Medtr1g048330, Medtr1g050478, Medtr1g050545, Medtr1g053265, Medtr1g053510, Medtr1g054665, Medtr1g054750, Medtr1g055070, Medtr1g059880, Medtr1g061550, Medtr1g062860,
Medtr1g063810, Medtr1g064235, Medtr1g064610, Medtr1g066390, Medtr1g067140, Medtr1g067180, Medtr1g067190, Medtr1g067320, Medtr1g069120, Medtr1g069145, Medtr1g069720, Medtr1g069805, Medtr1g070480, Medtr1g071020, Medtr1g071090, Medtr1g072110, Medtr1g072740, Medtr1g074240, Medtr1g076100, Medtr1g076610, Medtr1g076880, Medtr1g077430, Medtr1g078060, Medtr1g078380, Medtr1g079380,
Medtr1g079520, Medtr1g079770, Medtr1g080940, Medtr1g081190, Medtr1g081270, Medtr1g083710, Medtr1g084830, Medtr1g084900, Medtr1g086585, Medtr1g087010, Medtr1g088020, Medtr1g088040, Medtr1g088225, Medtr1g088540, Medtr1g088700, Medtr1g089960, Medtr1g090320, Medtr1g090690, Medtr1g090867, Medtr1g090960, Medtr1g094780, Medtr1g097510, Medtr1g097870, Medtr1g099590, Medtr1g101520,
Medtr1g102570, Medtr1g102780, Medtr1g102800, Medtr1g104933, Medtr1g105020, Medtr1g105050, Medtr1g105895, Medtr1g106530, Medtr1g106815, Medtr1g106875, Medtr1g107300, Medtr1g108580, Medtr1g108765, Medtr1g108990, Medtr1g109200, Medtr1g109240, Medtr1g109370, Medtr1g110840, Medtr1g112230, Medtr1g114370, Medtr1g115840, Medtr1g484990, Medtr1g485000, Medtr2053s0010, Medtr2g005900,
Medtr2g006740, Medtr2g007100, Medtr2g007500, Medtr2g008390, Medtr2g008840, Medtr2g009520, Medtr2g009630, Medtr2g010580, Medtr2g010920, Medtr2g011700, Medtr2g013535, Medtr2g013960, Medtr2g014300, Medtr2g014740, Medtr2g015430, Medtr2g015520, Medtr2g015530, Medtr2g015580, Medtr2g015590, Medtr2g016160, Medtr2g017760, Medtr2g021050, Medtr2g021530, Medtr2g021700, Medtr2g021810,
Medtr2g022230, Medtr2g023990, Medtr2g025030, Medtr2g025995, Medtr2g026710, Medtr2g027730, Medtr2g027870, Medtr2g028130, Medtr2g029410, Medtr2g029450, Medtr2g029880, Medtr2g031610, Medtr2g033580, Medtr2g034040, Medtr2g034360, Medtr2g035150, Medtr2g035290, Medtr2g035760, Medtr2g036490, Medtr2g037075, Medtr2g037505, Medtr2g037883, Medtr2g039220, Medtr2g039680, Medtr2g040740,
Medtr2g041180, Medtr2g042900, Medtr2g043230, Medtr2g043980, Medtr2g044440, Medtr2g045010, Medtr2g045050, Medtr2g045445, Medtr2g048855, Medtr2g049160, Medtr2g049200, Medtr2g049320, Medtr2g049430, Medtr2g050080, Medtr2g054200, Medtr2g055850, Medtr2g056190, Medtr2g059120, Medtr2g059195, Medtr2g059933, Medtr2g059937, Medtr2g059990, Medtr2g060570, Medtr2g063160, Medtr2g066020,
Medtr2g066255, Medtr2g067990, Medtr2g068940, Medtr2g072770, Medtr2g072980, Medtr2g075410, Medtr2g075480, Medtr2g076400, Medtr2g078310, Medtr2g078960, Medtr2g079460, Medtr2g079830, Medtr2g082010, Medtr2g082400, Medtr2g083230, Medtr2g083520, Medtr2g083800, Medtr2g084510, Medtr2g086090, Medtr2g086830, Medtr2g087000, Medtr2g087680, Medtr2g088315, Medtr2g090190, Medtr2g091370,
Medtr2g094130, Medtr2g094140, Medtr2g094420, Medtr2g095470, Medtr2g096590, Medtr2g097770, Medtr2g098600, Medtr2g099110, Medtr2g100270, Medtr2g101180, Medtr2g101310, Medtr2g102247, Medtr2g103710, Medtr2g104350, Medtr2g105190, Medtr2g105570, Medtr2g105880, Medtr2g436500, Medtr2g437070, Medtr2g437370, Medtr2g437810, Medtr2g450180, Medtr2g461310, Medtr3g005800, Medtr3g008070,
Medtr3g010880, Medtr3g011330, Medtr3g011470, Medtr3g012050, Medtr3g012060, Medtr3g014650, Medtr3g015450, Medtr3g016210, Medtr3g019040, Medtr3g019240, Medtr3g020520, Medtr3g020620, Medtr3g022070, Medtr3g022300, Medtr3g022400, Medtr3g022930, Medtr3g023020, Medtr3g023315, Medtr3g025620, Medtr3g026070, Medtr3g028040, Medtr3g030400, Medtr3g031470, Medtr3g034380, Medtr3g034430,
Medtr3g035965, Medtr3g036200, Medtr3g037110, Medtr3g041560, Medtr3g041760, Medtr3g047900, Medtr3g048390, Medtr3g048785, Medtr3g050240, Medtr3g052290, Medtr3g052770, Medtr3g053270, Medtr3g056510, Medtr3g058220, Medtr3g058810, Medtr3g060750, Medtr3g064190, Medtr3g064540, Medtr3g065610, Medtr3g068005, Medtr3g069870, Medtr3g070810, Medtr3g071120, Medtr3g073200, Medtr3g074130,
Medtr3g074500, Medtr3g074510, Medtr3g074750, Medtr3g075310, Medtr3g075440, Medtr3g077910, Medtr3g079780, Medtr3g080150, Medtr3g080160, Medtr3g080490, Medtr3g080850, Medtr3g082210, Medtr3g082400, Medtr3g082540, Medtr3g083005, Medtr3g083130, Medtr3g083300, Medtr3g083620, Medtr3g083660, Medtr3g083910, Medtr3g084440, Medtr3g086300, Medtr3g086370, Medtr3g086980, Medtr3g087820,
Medtr3g087830, Medtr3g088465, Medtr3g089035, Medtr3g091200, Medtr3g091510, Medtr3g091840, Medtr3g093940, Medtr3g096220, Medtr3g096340, Medtr3g096710, Medtr3g097015, Medtr3g099920, Medtr3g100330, Medtr3g100400, Medtr3g102760, Medtr3g102890, Medtr3g104080, Medtr3g104570, Medtr3g105050, Medtr3g105540, Medtr3g106220, Medtr3g107450, Medtr3g107740, Medtr3g109170, Medtr3g109285,
Medtr3g109330, Medtr3g109350, Medtr3g109410, Medtr3g109948, Medtr3g110140, Medtr3g110260, Medtr3g110395, Medtr3g111420, Medtr3g111430, Medtr3g111480, Medtr3g111700, Medtr3g113050, Medtr3g113150, Medtr3g114160, Medtr3g114870, Medtr3g116250, Medtr3g116380, Medtr3g116830, Medtr3g116840, Medtr3g117390, Medtr3g118010, Medtr3g434850, Medtr3g434890, Medtr3g434960, Medtr3g434990,
Medtr3g435130, Medtr3g437840, Medtr3g451090, Medtr3g451280, Medtr3g452210, Medtr3g462280, Medtr3g463450, Medtr3g464930, Medtr3g465300, Medtr3g466540, Medtr3g466550, Medtr3g467380, Medtr3g498755, Medtr3g498845, Medtr4g005310, Medtr4g005870, Medtr4g006550, Medtr4g006760, Medtr4g007360, Medtr4g008110, Medtr4g009195, Medtr4g011370, Medtr4g012490, Medtr4g012610, Medtr4g012875,
Medtr4g013295, Medtr4g013325, Medtr4g013380, Medtr4g013730, Medtr4g014640, Medtr4g015570, Medtr4g017300, Medtr4g017810, Medtr4g018800, Medtr4g019350, Medtr4g020530, Medtr4g020640, Medtr4g022510, Medtr4g022670, Medtr4g022800, Medtr4g027920, Medtr4g027930, Medtr4g028680, Medtr4g028790, Medtr4g029710, Medtr4g030880, Medtr4g031235, Medtr4g033285, Medtr4g033320, Medtr4g033495,
Medtr4g034060, Medtr4g034090, Medtr4g035250, Medtr4g035845, Medtr4g036990, Medtr4g037495, Medtr4g040040, Medtr4g045603, Medtr4g045723, Medtr4g046607, Medtr4g046857, Medtr4g048580, Medtr4g049300, Medtr4g050190, Medtr4g050430, Medtr4g051688, Medtr4g051820, Medtr4g052530, Medtr4g052650, Medtr4g053320, Medtr4g054320, Medtr4g055610, Medtr4g056600, Medtr4g056620, Medtr4g057680,
Medtr4g057720, Medtr4g060580, Medtr4g060740, Medtr4g061200, Medtr4g064160, Medtr4g067230, Medtr4g069930, Medtr4g071150, Medtr4g071420, Medtr4g072690, Medtr4g074270, Medtr4g074320, Medtr4g074380, Medtr4g074710, Medtr4g075710, Medtr4g076030, Medtr4g076640, Medtr4g077947, Medtr4g077950, Medtr4g078600, Medtr4g078690, Medtr4g079640, Medtr4g079650, Medtr4g081370, Medtr4g081850,
Medtr4g082560, Medtr4g082810, Medtr4g083390, Medtr4g084100, Medtr4g084110, Medtr4g085540, Medtr4g085570, Medtr4g086470, Medtr4g086510, Medtr4g087905, Medtr4g087955, Medtr4g087960, Medtr4g088055, Medtr4g088605, Medtr4g090620, Medtr4g091280, Medtr4g093100, Medtr4g093510, Medtr4g094040, Medtr4g094495, Medtr4g094500, Medtr4g094562, Medtr4g094718, Medtr4g094770, Medtr4g094850,
Medtr4g094918, Medtr4g094942, Medtr4g095390, Medtr4g095500, Medtr4g096810, Medtr4g096920, Medtr4g097600, Medtr4g097810, Medtr4g098860, Medtr4g100550, Medtr4g100980, Medtr4g101020, Medtr4g102400, Medtr4g103565, Medtr4g103580, Medtr4g103680, Medtr4g104300, Medtr4g105080, Medtr4g105250, Medtr4g106710, Medtr4g106720, Medtr4g107280, Medtr4g107620, Medtr4g107650, Medtr4g108050,
Medtr4g109830, Medtr4g110140, Medtr4g112810, Medtr4g115090, Medtr4g115290, Medtr4g115540, Medtr4g116430, Medtr4g116610, Medtr4g116620, Medtr4g116640, Medtr4g116990, Medtr4g117980, Medtr4g118760, Medtr4g118780, Medtr4g119100, Medtr4g119920, Medtr4g120200, Medtr4g121475, Medtr4g121877, Medtr4g122150, Medtr4g122530, Medtr4g122712, Medtr4g122780, Medtr4g124790, Medtr4g124980,
Medtr4g125230, Medtr4g125340, Medtr4g125370, Medtr4g125960, Medtr4g126070, Medtr4g126780, Medtr4g127980, Medtr4g128005, Medtr4g128770, Medtr4g129207, Medtr4g130300, Medtr4g130500, Medtr4g130620, Medtr4g130630, Medtr4g130690, Medtr4g130840, Medtr4g130850, Medtr4g130970, Medtr4g131770, Medtr4g131800, Medtr4g132250, Medtr4g133360, Medtr4g133627, Medtr4g133720, Medtr4g134120,
Medtr4g134250, Medtr4g134760, Medtr4g428420, Medtr5g004600, Medtr5g005130, Medtr5g005150, Medtr5g005380, Medtr5g005550, Medtr5g005850, Medtr5g006040, Medtr5g006520, Medtr5g006530, Medtr5g006570, Medtr5g006670, Medtr5g007545, Medtr5g007700, Medtr5g007717, Medtr5g007730, Medtr5g010230, Medtr5g010430, Medtr5g010470, Medtr5g010550, Medtr5g010560, Medtr5g011040, Medtr5g011200,
Medtr5g012650, Medtr5g013360, Medtr5g013540, Medtr5g013650, Medtr5g013660, Medtr5g013810, Medtr5g015270, Medtr5g015950, Medtr5g016690, Medtr5g017430, Medtr5g018365, Medtr5g018490, Medtr5g018670, Medtr5g020110, Medtr5g020300, Medtr5g020860, Medtr5g022400, Medtr5g022430, Medtr5g022570, Medtr5g022580, Medtr5g022880, Medtr5g022940, Medtr5g023610, Medtr5g024040, Medtr5g024050,
Medtr5g024420, Medtr5g025650, Medtr5g026360, Medtr5g027330, Medtr5g028420, Medtr5g029090, Medtr5g029305, Medtr5g029690, Medtr5g029990, Medtr5g030490, Medtr5g031480, Medtr5g031740, Medtr5g033940, Medtr5g033960, Medtr5g034370, Medtr5g034920, Medtr5g035960, Medtr5g038320, Medtr5g040040, Medtr5g040715, Medtr5g042750, Medtr5g042870, Medtr5g042880, Medtr5g043215, Medtr5g043880,
Medtr5g043920, Medtr5g044220, Medtr5g047930, Medtr5g053610, Medtr5g054990, Medtr5g055150, Medtr5g055690, Medtr5g057780, Medtr5g058870, Medtr5g061535, Medtr5g062230, Medtr5g064150, Medtr5g064400, Medtr5g064850, Medtr5g064940, Medtr5g065500, Medtr5g065970, Medtr5g066170, Medtr5g066560, Medtr5g067410, Medtr5g068580, Medtr5g069205, Medtr5g070340, Medtr5g071410, Medtr5g073580,
Medtr5g073780, Medtr5g074450, Medtr5g076110, Medtr5g078100, Medtr5g080260, Medtr5g080580, Medtr5g080890, Medtr5g081710, Medtr5g082770, Medtr5g083910, Medtr5g085270, Medtr5g086350, Medtr5g086820, Medtr5g087090, Medtr5g087800, Medtr5g087840, Medtr5g088220, Medtr5g089880, Medtr5g090680, Medtr5g090830, Medtr5g091570, Medtr5g091840, Medtr5g091910, Medtr5g092220, Medtr5g092340,
Medtr5g092600, Medtr5g093300, Medtr5g094390, Medtr5g094540, Medtr5g094550, Medtr5g094760, Medtr5g094910, Medtr5g095070, Medtr5g095280, Medtr5g095310, Medtr5g096040, Medtr5g096310, Medtr5g096660, Medtr5g096920, Medtr5g096980, Medtr5g097030, Medtr5g097210, Medtr5g097900, Medtr5g097940, Medtr5g097970, Medtr5g098350, Medtr5g098820, Medtr5g099220, Medtr5g099240, Medtr6g004130,
Medtr6g004180, Medtr6g004420, Medtr6g005330, Medtr6g007787, Medtr6g008170, Medtr6g008220, Medtr6g009110, Medtr6g009580, Medtr6g011030, Medtr6g011160, Medtr6g012235, Medtr6g013485, Medtr6g014365, Medtr6g015400, Medtr6g015505, Medtr6g015980, Medtr6g016020, Medtr6g016790, Medtr6g016870, Medtr6g017170, Medtr6g017205, Medtr6g018340, Medtr6g022580, Medtr6g022590, Medtr6g022610,
Medtr6g022730, Medtr6g024095, Medtr6g024105, Medtr6g027310, Medtr6g027800, Medtr6g029230, Medtr6g033115, Medtr6g033235, Medtr6g033355, Medtr6g033460, Medtr6g033705, Medtr6g033805, Medtr6g033850, Medtr6g034150, Medtr6g034325, Medtr6g038450, Medtr6g038610, Medtr6g038620, Medtr6g039470, Medtr6g039950, Medtr6g040060, Medtr6g040290, Medtr6g042040, Medtr6g043210, Medtr6g044010,
Medtr6g044970, Medtr6g048110, Medtr6g054925, Medtr6g060670, Medtr6g060673, Medtr6g064960, Medtr6g065340, Medtr6g065400, Medtr6g066390, Medtr6g068930, Medtr6g069560, Medtr6g069850, Medtr6g071070, Medtr6g071410, Medtr6g073060, Medtr6g073540, Medtr6g074120, Medtr6g078190, Medtr6g078630, Medtr6g078860, Medtr6g078865, Medtr6g080710, Medtr6g081850, Medtr6g082360, Medtr6g085150,
Medtr6g086020, Medtr6g086545, Medtr6g086560, Medtr6g088425, Medtr6g088705, Medtr6g088710, Medtr6g090605, Medtr6g090615, Medtr6g092580, Medtr6g092840, Medtr6g445600, Medtr6g465470, Medtr6g478100, Medtr7g005880, Medtr7g006280, Medtr7g006450, Medtr7g007430, Medtr7g007780, Medtr7g009830, Medtr7g009960, Medtr7g011230, Medtr7g011560, Medtr7g011740, Medtr7g013260, Medtr7g014210,
Medtr7g014360, Medtr7g014570, Medtr7g014920, Medtr7g015880, Medtr7g015930, Medtr7g016470, Medtr7g016720, Medtr7g016820, Medtr7g016950, Medtr7g018490, Medtr7g021350, Medtr7g021580, Medtr7g021620, Medtr7g022550, Medtr7g022750, Medtr7g024030, Medtr7g027960, Medtr7g028310, Medtr7g028550, Medtr7g028570, Medtr7g028790, Medtr7g028800, Medtr7g028900, Medtr7g029410, Medtr7g029440,
Medtr7g033240, Medtr7g033470, Medtr7g038910, Medtr7g047000, Medtr7g050935, Medtr7g052220, Medtr7g056033, Medtr7g056433, Medtr7g056460, Medtr7g056747, Medtr7g057390, Medtr7g057870, Medtr7g058920, Medtr7g060230, Medtr7g060270, Medtr7g060680, Medtr7g060760, Medtr7g063160, Medtr7g063320, Medtr7g063420, Medtr7g063690, Medtr7g063920, Medtr7g065230, Medtr7g065795, Medtr7g066010,
Medtr7g068340, Medtr7g068540, Medtr7g068900, Medtr7g070647, Medtr7g070790, Medtr7g071970, Medtr7g071975, Medtr7g072580, Medtr7g072710, Medtr7g072980, Medtr7g072987, Medtr7g075390, Medtr7g077970, Medtr7g078720, Medtr7g079740, Medtr7g079820, Medtr7g080060, Medtr7g080600, Medtr7g081720, Medtr7g081725, Medtr7g082100, Medtr7g082220, Medtr7g083135, Medtr7g083200, Medtr7g083500,
Medtr7g083890, Medtr7g083900, Medtr7g085960, Medtr7g086140, Medtr7g086290, Medtr7g086680, Medtr7g087047, Medtr7g088110, Medtr7g088300, Medtr7g088310, Medtr7g088420, Medtr7g088440, Medtr7g088760, Medtr7g088950, Medtr7g089710, Medtr7g089770, Medtr7g090760, Medtr7g090775, Medtr7g091450, Medtr7g091560, Medtr7g091620, Medtr7g091890, Medtr7g092030, Medtr7g093870, Medtr7g094100,
Medtr7g094340, Medtr7g094660, Medtr7g095500, Medtr7g095560, Medtr7g096070, Medtr7g098090, Medtr7g098700, Medtr7g098860, Medtr7g099030, Medtr7g099290, Medtr7g100120, Medtr7g100150, Medtr7g100510, Medtr7g102310, Medtr7g102890, Medtr7g103020, Medtr7g103840, Medtr7g104030, Medtr7g104210, Medtr7g104310, Medtr7g104560, Medtr7g104710, Medtr7g104785, Medtr7g106780, Medtr7g106840,
Medtr7g108370, Medtr7g109250, Medtr7g109980, Medtr7g110490, Medtr7g110510, Medtr7g111480, Medtr7g112410, Medtr7g112963, Medtr7g113470, Medtr7g113910, Medtr7g116200, Medtr7g116795, Medtr7g117280, Medtr7g118270, Medtr7g405900, Medtr7g406750, Medtr7g417710, Medtr7g417780, Medtr7g451040, Medtr7g451200, Medtr7g491200, Medtr8g005550, Medtr8g006605, Medtr8g006745, Medtr8g009063,
Medtr8g009300, Medtr8g010140, Medtr8g011180, Medtr8g011750, Medtr8g012080, Medtr8g012620, Medtr8g012775, Medtr8g012900, Medtr8g012905, Medtr8g013030, Medtr8g014740, Medtr8g016130, Medtr8g016360, Medtr8g018170, Medtr8g018570, Medtr8g020280, Medtr8g020860, Medtr8g021180, Medtr8g021420, Medtr8g022110, Medtr8g022150, Medtr8g022300, Medtr8g022450, Medtr8g023330, Medtr8g026860,
Medtr8g027140, Medtr8g027265, Medtr8g027440, Medtr8g027550, Medtr8g027670, Medtr8g028820, Medtr8g030550, Medtr8g030760, Medtr8g031000, Medtr8g031160, Medtr8g031250, Medtr8g036195, Medtr8g036200, Medtr8g036690, Medtr8g037320, Medtr8g037880, Medtr8g038500, Medtr8g038590, Medtr8g038870, Medtr8g039960, Medtr8g040720, Medtr8g041610, Medtr8g043650, Medtr8g044220, Medtr8g045330,
Medtr8g045340, Medtr8g052370, Medtr8g052495, Medtr8g058785, Medtr8g061010, Medtr8g061270, Medtr8g063840, Medtr8g064560, Medtr8g067510, Medtr8g068360, Medtr8g069850, Medtr8g069910, Medtr8g069925, Medtr8g070105, Medtr8g070930, Medtr8g071100, Medtr8g071230, Medtr8g073710, Medtr8g074010, Medtr8g074750, Medtr8g075990, Medtr8g076300, Medtr8g077700, Medtr8g078230, Medtr8g079410,
Medtr8g079478, Medtr8g079810, Medtr8g080210, Medtr8g080540, Medtr8g080650, Medtr8g083130, Medtr8g085580, Medtr8g086400, Medtr8g088470, Medtr8g088760, Medtr8g089630, Medtr8g089785, Medtr8g091700, Medtr8g096020, Medtr8g097040, Medtr8g098770, Medtr8g099045, Medtr8g099070, Medtr8g099115, Medtr8g099760, Medtr8g099800, Medtr8g101560, Medtr8g101590, Medtr8g101880, Medtr8g103490,
Medtr8g104770, Medtr8g104855, Medtr8g105030, Medtr8g106745, Medtr8g107470, Medtr8g446060, Medtr8g447310, Medtr8g447360, Medtr8g461390, Medtr8g463280, Medtr8g463750, Medtr8g465870, Medtr8g467200, Medtr8g468840, Medtr8g468880, Medtr8g469870, Medtr8g470010, Medtr8g470840
